FMN biosynthesis in Paenibacillus typhae

Class: Cofactor biosynthesis. Proteins placed by automatic annotation (unreviewed entries).

Sub-pathway: FMN from riboflavin (ATP route)
Step 1 of 1: riboflavin kinase (EC 2.7.1.26); FAD synthase (EC 2.7.7.2). Genes: SAMN05216192_10674 (A0A1G8L8U4)
  riboflavin + ATP = FMN + ADP + H(+) [RHEA:14357]
  FMN + ATP + H(+) = FAD + diphosphate [RHEA:17237]
